AGORA2 Ochrobactrum anthropi CTS 325: Drug metabolism
Organism: Ochrobactrum anthropi CTS 325
4 reactions and 3 genes.
Reactions are grouped by the subsystem they have in other AGORA2 strains.

1. Cytochrome Cbb3 oxidase (Ubiquinol), periplasmatic
   4 H+ [cytoplasm] + 0.5 O2 [cytoplasm] + Ubiquinol-8 [cytoplasm] => H2O [cytoplasm] + 4 H+ [periplasm] + Ubiquinone-8 [cytoplasm]

2. Cytosine Deaminase (5-Fluorocytosine)
   5-Fluorocytosine + H2O + H+ => 5-Fluorouracil + Ammonium  (cytoplasm)
   Genes: 1151114.3.1069.peg or 1151114.3.1632.peg or 1151114.3.3064.peg

3. H+/K+ Gastric/Non-Gastric P-ATPase And ABC ATPase, periplasmatic, EC 3.6.3.10, 3.6.3.12
   ATP [cytoplasm] + H2O [cytoplasm] + potassium [periplasm] => ADP [cytoplasm] + H+ [periplasm] + potassium [cytoplasm] + phosphate [cytoplasm]

4. NAD(P) transhydrogenase, periplasmatic, EC 1.6.1.1
   2 H+ [periplasm] + NADH [cytoplasm] + NADP+ [cytoplasm] => 2 H+ [cytoplasm] + NAD+ [cytoplasm] + NADPH [cytoplasm]